Organism: Sus scrofa

Ligands in cell-cell communication lists:
[this receptor]: listed by ConnectomeDB2025; inferred from the human pair; PMID 25171406

Receptor: LOC100739498